Valine, leucine, and isoleucine metabolism in Geoalkalibacter subterraneus Red1
Subsystem of EMBL GEMs Geoalkalibacter subterraneus Red1, a genome-scale metabolic model of Geoalkalibacter subterraneus Red1. It holds 15 reactions and 14 genes.
The model file names no subsystems; reactions are grouped by the subsystem or pathway that their identifiers have in BiGG, VMH, KEGG or MetaCyc, so a group may be only a fragment of its pathway.

1. Acetolactate synthase (ACLS), EC 2.2.1.6
   H+ + 2 Pyruvate -> (S)-2-Acetolactate + CO2  (cytosol)
   Genes: (WP_040200332.1 and WP_040200390.1) or (WP_040200390.1 and WP_040201119.1) or (WP_040200809.1 and WP_040200810.1)

2. Ketol-acid reductoisomerase (2,3-dihydroxy-3-methylbutanoate) (KARA1), EC 1.1.1.86
   (R)-2,3-Dihydroxy-3-methylbutanoate + NADP+ <-> (S)-2-Acetolactate + H+ + NADPH  (cytosol)
   Genes: WP_040200808.1

3. Dihydroxy-acid dehydratase (2,3-dihydroxy-3-methylbutanoate) (DHAD1), EC 4.2.1.9
   (R)-2,3-Dihydroxy-3-methylbutanoate -> 3-Methyl-2-oxobutanoate + H2O  (cytosol)
   Genes: WP_040200811.1

4. 2-isopropylmalate synthase (IPPS), EC 2.3.3.13
   3-Methyl-2-oxobutanoate + Acetyl-CoA + H2O -> 3-Carboxy-3-hydroxy-4-methylpentanoate + CoA + H+  (cytosol)
   Genes: WP_040200806.1

5. 2-isopropylmalate hydratase (IPPMIb), EC 4.2.1.33
   2-Isopropylmaleate + H2O <-> 3-Carboxy-3-hydroxy-4-methylpentanoate  (cytosol)
   Genes: WP_040200804.1 and WP_040200805.1

6. Valine transaminase (VALTA), EC 2.6.1.6
   2-Oxoglutarate + L-Valine <-> 3-Methyl-2-oxobutanoate + L-Glutamate  (cytosol)
   Genes: WP_040201938.1 or WP_084211745.1

7. Isoleucine transaminase (ILETA), EC 2.6.1.42
   2-Oxoglutarate + L-Isoleucine <-> (S)-3-Methyl-2-oxopentanoate + L-Glutamate  (cytosol)
   Genes: WP_040201938.1 or WP_084211745.1

8. Leucine transaminase (LEUTA), EC 2.6.1.67
   2-Oxoglutarate + L-Leucine <-> 4-Methyl-2-oxopentanoate + L-Glutamate  (cytosol)
   Genes: WP_040201938.1 or WP_084211745.1

9. 3-isopropylmalate dehydrogenase (IPMD), EC 1.1.1.85
   3-Carboxy-2-hydroxy-4-methylpentanoate + NAD+ -> 3-Carboxy-4-methyl-2-oxopentanoate + H+ + NADH  (cytosol)
   Genes: WP_040200803.1

10. 2-Oxo-4-methyl-3-carboxypentanoate decarboxylation (OMCDC), EC 1.1.1.85
   3-Carboxy-4-methyl-2-oxopentanoate + H+ -> 4-Methyl-2-oxopentanoate + CO2  (cytosol)
   Genes: none (spontaneous)

11. 3-isopropylmalate dehydratase (IPPMIa), EC 4.2.1.33
   3-Carboxy-2-hydroxy-4-methylpentanoate <-> 2-Isopropylmaleate + H2O  (cytosol)
   Genes: WP_040200804.1 and WP_040200805.1

12. L-threonine deaminase (THRD_L), EC 4.3.1.19
   L-Threonine -> 2-Oxobutanoate + Ammonium  (cytosol)
   Genes: WP_084211998.1

13. 2-aceto-2-hydroxybutanoate synthase (ACHBS), EC 2.2.1.6
   2-Oxobutanoate + H+ + Pyruvate -> (S)-2-Aceto-2-hydroxybutanoate + CO2  (cytosol)
   Genes: (WP_040200332.1 and WP_040200390.1) or (WP_040200390.1 and WP_040201119.1) or (WP_040200809.1 and WP_040200810.1)

14. Ketol-acid reductoisomerase (2-Acetolactate) (KARA2), EC 1.1.1.86
   (S)-2-Aceto-2-hydroxybutanoate + H+ + NADPH <-> (R)-2,3-Dihydroxy-3-methylpentanoate + NADP+  (cytosol)
   Genes: WP_040200808.1

15. Dihydroxy-acid dehydratase (2,3-dihydroxy-3-methylpentanoate) (DHAD2), EC 4.2.1.9
   (R)-2,3-Dihydroxy-3-methylpentanoate -> (S)-3-Methyl-2-oxopentanoate + H2O  (cytosol)
   Genes: WP_040200811.1

Genes: WP_040200332.1, WP_040200390.1, WP_040201119.1, WP_040200809.1, WP_040200810.1, WP_040200811.1, WP_040201938.1, WP_084211745.1, WP_040200803.1, WP_040200804.1, WP_040200805.1, WP_040200806.1, WP_040200808.1, WP_084211998.1